Organism: Aegilops tauschii
Source: MapMan bin assignment (PLAZA 5.0)

Genes assigned to this bin (1):
- AET5Gv20586000

MapMan bin: Carbohydrate metabolism > starch metabolism > degradation > hydrolysis and phosphorolysis > starch-debranching activities > isoamylase (ISA3)
Identifier: 3.2.3.3.2.1
Parent bin: Carbohydrate metabolism > starch metabolism > degradation > hydrolysis and phosphorolysis > starch-debranching activities
